Organism: Cyphellophora europaea CBS 101466. Proteins placed by automatic annotation (unreviewed entries).

Sub-pathway: phosphatidylglycerol from CDP-diacylglycerol
Step 1 of 2: CDP-diacylglycerol--glycerol-3-phosphate 1-phosphatidyltransferase (EC 2.7.8.5). Genes: HMPREF1541_04687 (W2RVT3)
  a CDP-1,2-diacyl-sn-glycerol + sn-glycerol 3-phosphate = a 1,2-diacyl-sn-glycero-3-phospho-(1'-sn-glycero-3'-phosphate) + CMP + H(+) [RHEA:12593]

Pathway: phosphatidylglycerol biosynthesis (phospholipid metabolism) in Cyphellophora europaea CBS 101466.
